One subsystem of EMBL GEMs Enterovibrio coralii CAIM 912, a genome-scale metabolic model of Enterovibrio coralii CAIM 912: 6 reactions and 11 genes.
The model file names no subsystems; reactions are grouped by the subsystem or pathway that their identifiers have in BiGG, VMH, KEGG or MetaCyc, so a group may be only a fragment of its pathway.

1. Acetate kinase, EC 2.7.2.15
   Acetate + ATP <=> Acetyl phosphate + ADP  (cytosol)
   Genes: WP_067410193.1 or WP_067415180.1 or WP_067419830.1

2. Phosphotransacetylase, EC 2.3.1.8
   Acetyl-CoA + Phosphate <=> Acetyl phosphate + CoA  (cytosol)
   Genes: WP_067410249.1 or WP_067419829.1

3. Alcohol dehydrogenase (ethanol), EC 1.1.1.71
   Ethanol + NAD+ <=> Acetaldehyde + H+ + NADH  (cytosol)
   Genes: WP_067417050.1

4. D-lactate dehydrogenase, EC 1.1.1.28
   D-Lactate + NAD+ <=> H+ + NADH + Pyruvate  (cytosol)
   Genes: WP_067418437.1

5. Pyruvate formate lyase, EC 2.3.1.54
   CoA + Pyruvate => Acetyl-CoA + Formate  (cytosol)
   Genes: WP_067419842.1 or WP_067420127.1 or (WP_067419840.1 and WP_067419842.1) or (WP_067419840.1 and WP_067420127.1) or (WP_067419840.1 and WP_067419842.1 and WP_067420127.1)

6. Oxaloacetate decarboxylase, EC 4.1.1.3
   H+ + Oxaloacetate => CO2 + Pyruvate  (cytosol)
   Genes: WP_067411859.1

Genes: WP_067410193.1, WP_067415180.1, WP_067419830.1, WP_067417050.1, WP_067418437.1, WP_067411859.1, WP_067419842.1, WP_067420127.1, WP_067419840.1, WP_067410249.1, WP_067419829.1

Subsystem: Pyruvate metabolism